Regulon: LPERR02G06800 targets
Species: Leersia perrieri
Database: PlantRegMap
Method: promoter motif matches that lie in conserved elements or pass the FunTFBS conservation filter

Targets with a functional binding site (FunTFBS) (57):
LPERR01G05650 LPERR01G05710 LPERR01G07750 LPERR01G10970 LPERR01G13070 LPERR01G17040 LPERR01G19160 LPERR01G25050 LPERR01G27690 LPERR01G27700 LPERR01G31750 LPERR01G34400 LPERR02G09320 LPERR02G12700 LPERR02G16180 LPERR02G21790 LPERR02G23330 LPERR02G26250 LPERR03G05780 LPERR03G33350 LPERR03G33360 LPERR03G35190 LPERR04G01770 LPERR04G08910 LPERR04G13360
LPERR04G21650 LPERR04G21660 LPERR05G03620 LPERR05G05860 LPERR05G06240 LPERR05G08710 LPERR05G09940 LPERR05G09950 LPERR05G11910 LPERR05G19490 LPERR05G23100 LPERR06G09150 LPERR06G17790 LPERR06G20140 LPERR07G04550 LPERR07G06090 LPERR07G16710 LPERR07G19460 LPERR08G08280 LPERR08G11720 LPERR08G12660 LPERR08G15800 LPERR09G12240 LPERR10G07710 LPERR10G12180
LPERR10G15100 LPERR11G03180 LPERR11G05060 LPERR11G15630 LPERR12G03360 LPERR12G06850 LPERR12G14330

Targets with a motif in a conserved element (161):
LPERR01G24170, LPERR02G22960, LPERR10G13100, LPERR06G05570, LPERR03G21890, EPlLPEG00000000435, LPERR07G04540, LPERR04G05060, LPERR03G31660, LPERR06G13950, LPERR03G15150, LPERR05G04700, LPERR12G03800, LPERR03G20590, LPERR03G28330, LPERR01G28730, LPERR02G09420, LPERR12G11790, LPERR03G11800, LPERR02G27060, LPERR12G08700, LPERR09G09240, LPERR10G06520, LPERR08G13750, LPERR03G21640,
LPERR03G22860, LPERR09G06650, LPERR05G22650, LPERR02G07800, LPERR03G20240, LPERR11G12470, LPERR02G30470, LPERR02G05100, LPERR11G05310, LPERR07G22000, LPERR03G34710, LPERR09G13780, LPERR04G14990, LPERR03G01460, LPERR08G11440, LPERR08G17340, LPERR03G22490, LPERR07G20040, LPERR01G03070, LPERR04G16530, LPERR01G12670, LPERR07G13920, LPERR09G14820, LPERR08G08040, LPERR03G10490,
LPERR02G02520, LPERR11G16070, LPERR07G06070, LPERR10G07960, LPERR07G18740, LPERR09G10360, LPERR05G05380, LPERR06G08490, LPERR01G03330, LPERR07G15220, LPERR06G17270, LPERR01G39900, LPERR01G14950, LPERR12G12890, LPERR01G32160, LPERR01G29240, LPERR09G06090, LPERR03G17660, LPERR11G20050, LPERR03G26900, LPERR01G18390, LPERR08G03160, LPERR06G21410, LPERR02G08180, LPERR06G08120,
LPERR12G04410, LPERR05G15340, LPERR06G20560, LPERR03G31070, LPERR06G23570, LPERR08G12600, LPERR07G01210, LPERR05G15480, LPERR01G23480, LPERR05G15710, LPERR01G03120, LPERR11G03100, LPERR02G05120, LPERR04G18750, EPlLPEG00000000122, LPERR01G31310, LPERR03G13110, LPERR05G10360, LPERR11G07130, LPERR07G02710, LPERR06G11460, LPERR04G24450, LPERR12G16110, LPERR08G04550, LPERR05G18020,
LPERR12G16320, LPERR01G18930, LPERR10G06810, LPERR02G30510, LPERR02G16980, LPERR11G17500, LPERR04G19420, LPERR06G04330, LPERR08G03690, LPERR04G16270, LPERR05G06970, LPERR01G22130, LPERR01G05980, LPERR02G11750, LPERR06G01680, LPERR11G10780, LPERR02G15920, LPERR03G18900, LPERR09G08570, LPERR02G18110, LPERR06G02010, LPERR07G18820, LPERR02G17830, LPERR02G23780, LPERR07G19720,
LPERR02G28020, LPERR03G09770, LPERR02G28510, LPERR12G12610, LPERR02G05160, LPERR02G22950, LPERR03G09760, LPERR01G21300, LPERR11G12030, LPERR02G00780, LPERR07G22550, LPERR02G29560, LPERR08G15730, LPERR12G08830, LPERR03G04080, LPERR03G02940, LPERR05G06980, LPERR07G21990, LPERR11G02270, LPERR02G09180, LPERR01G34830, LPERR09G08210, LPERR01G23040, LPERR08G17450, LPERR04G23200,
LPERR05G22500, LPERR05G19210, LPERR03G05710, LPERR07G09240, LPERR01G24260, LPERR12G12770, LPERR04G09750, LPERR09G10690, LPERR11G00580, LPERR05G18010, LPERR05G18730
